Organism: Mycobacterium lacus. Proteins placed by automatic annotation (unreviewed entries).

Sub-pathway: NH(3) and pyruvate from L-alanine
Step 1 of 1: alanine dehydrogenase (EC 1.4.1.1). Genes: ald (MLAC_27090, A0A1X1YKT0)
  L-alanine + NAD(+) + H2O = pyruvate + NH4(+) + NADH + H(+) [RHEA:18405]

Pathway: L-alanine degradation via dehydrogenase pathway (amino-acid degradation) in Mycobacterium lacus.
